Acetyl-CoA biosynthesis in Pseudidiomarina aquimaris

Class: Metabolic intermediate biosynthesis. Proteins placed by automatic annotation (unreviewed entries).

Sub-pathway: acetyl-CoA from acetate
Step 1 of 2: acetate kinase (EC 2.7.2.1). Genes: ackA (CWE21_02915, A0A432XR19)
  acetate + ATP = acetyl phosphate + ADP [RHEA:11352]
